One subsystem of AGORA2 Streptococcus parasanguinis ERR2221175, a genome-scale metabolic model of Streptococcus parasanguinis ERR2221175, version 2.01: 18 reactions and 2 genes.

reaction | equation | compartment | EC | gene rule | PMID
Hydrolysis of L-alanyl-L-aspartate | L-alanyl-L-aspartate + H2O <=> L-alanine + L-aspartate | cytosol | 3.4.11.23 | ERR2221175.contigs.RAST.CDS.501 or ERR2221175.contigs.RAST.CDS.163 | -
Hydrolysis of L-alanyl-L-glutamine | L-alanyl-L-glutamine + H2O <=> L-alanine + L-glutamine | cytosol | 3.4.11.23 | ERR2221175.contigs.RAST.CDS.501 or ERR2221175.contigs.RAST.CDS.163 | -
Hydrolysis of L-alanyl-L-glutamate | L-alanyl-L-glutamate + H2O <=> L-alanine + L-glutamate | cytosol | 3.4.11.23 | ERR2221175.contigs.RAST.CDS.501 or ERR2221175.contigs.RAST.CDS.163 | -
Hydrolysis of L-alanylglycine | L-alanylglycine + H2O <=> L-alanine + Glycine | cytosol | 3.4.11.23 | ERR2221175.contigs.RAST.CDS.501 or ERR2221175.contigs.RAST.CDS.163 | -
Hydrolysis of L-alanyl-L-histidine | L-alanyl-L-histidine + H2O <=> L-alanine + L-histidine | cytosol | 3.4.11.23 | ERR2221175.contigs.RAST.CDS.501 or ERR2221175.contigs.RAST.CDS.163 | -
Hydrolysis of L-alanyl-L-leucine | L-alanyl-L-leucine + H2O <=> L-alanine + L-leucine | cytosol | 3.4.11.23 | ERR2221175.contigs.RAST.CDS.501 or ERR2221175.contigs.RAST.CDS.163 | -
Hydrolysis of L-alanyl-L-threonine | L-alanyl-L-threonine + H2O <=> L-alanine + L-threonine | cytosol | 3.4.11.23 | ERR2221175.contigs.RAST.CDS.501 or ERR2221175.contigs.RAST.CDS.163 | -
Hydrolysis of L-methionyl-L-alanine | H2O + L-methionyl-L-alanine <=> L-alanine + L-methionine | cytosol | 3.4.11.23 | ERR2221175.contigs.RAST.CDS.501 or ERR2221175.contigs.RAST.CDS.163 | -
Hydrolysis of Glycyl-L-methionine | Glycyl-L-methionine + H2O <=> Glycine + L-methionine | cytosol | 3.4.11.23 | ERR2221175.contigs.RAST.CDS.501 or ERR2221175.contigs.RAST.CDS.163 | -
Hydrolysis of Glycyl-L-asparagine | Glycyl-L-asparagine + H2O <=> L-asparagine + Glycine | cytosol | 3.4.11.23 | ERR2221175.contigs.RAST.CDS.501 or ERR2221175.contigs.RAST.CDS.163 | -
Hydrolysis of Glycyl-L-aspartate | Glycyl-L-aspartate + H2O <=> L-aspartate + Glycine | cytosol | 3.4.11.23 | ERR2221175.contigs.RAST.CDS.501 or ERR2221175.contigs.RAST.CDS.163 | -
Hydrolysis of Glycyl-L-glutamine | Glycyl-L-glutamine + H2O <=> L-glutamine + Glycine | cytosol | 3.4.11.23 | ERR2221175.contigs.RAST.CDS.501 or ERR2221175.contigs.RAST.CDS.163 | -
Hydrolysis of Glycyl-L-glutamate | Glycyl-L-glutamate + H2O <=> L-glutamate + Glycine | cytosol | 3.4.11.23 | ERR2221175.contigs.RAST.CDS.501 or ERR2221175.contigs.RAST.CDS.163 | -
Hydrolysis of Glycylleucine | Glycylleucine + H2O <=> Glycine + L-leucine | cytosol | 3.4.11.2 | ERR2221175.contigs.RAST.CDS.501 or ERR2221175.contigs.RAST.CDS.163 | -
Hydrolysis of Glycylphenylalanine | Glycylphenylalanine + H2O <=> Glycine + L-phenylalanine | cytosol | 3.4.11.2 | ERR2221175.contigs.RAST.CDS.501 or ERR2221175.contigs.RAST.CDS.163 | -
Hydrolysis of Prolylglycine | Glycylproline + H2O <=> Glycine + L-proline | cytosol | 3.4.13.18 | ERR2221175.contigs.RAST.CDS.501 or ERR2221175.contigs.RAST.CDS.163 | -
Hydrolysis of Glycyl-L-tyrosine | Glycyl-L-tyrosine + H2O <=> Glycine + L-tyrosine | cytosol | 3.4.11.23 | ERR2221175.contigs.RAST.CDS.501 or ERR2221175.contigs.RAST.CDS.163 | -
Gly-Cys aminopeptidase | Gly-Cys + H2O => L-cysteine + Glycine | cytosol | - | ERR2221175.contigs.RAST.CDS.501 or ERR2221175.contigs.RAST.CDS.163 | -

Subsystem: Peptide metabolism